One subsystem of AGORA2 Bittarella massiliensis GD6, a genome-scale metabolic model of Bittarella massiliensis GD6, version 2.01: 4 reactions and 3 genes.

reaction | equation | compartment | EC | gene rule | PMID
Dimethylallyltranstransferase | Dimethylallyl diphosphate + Isopentenyl diphosphate → Geranyl diphosphate + Diphosphate | cytosol | 2.5.1.1 | BN3266_RS10480 and unknown genes | -
Geranyltranstransferase | Geranyl diphosphate + Isopentenyl diphosphate → Farnesyl diphosphate + Diphosphate | cytosol | 2.5.1.10 | unknown gene and BN3266_RS10480 and unknown genes | -
Farnesyltranstransferase | Farnesyl diphosphate + Isopentenyl diphosphate → 2-trans,6-trans,10-trans-geranylgeranyl diphosphate(3-) + Diphosphate | cytosol | 2.5.1.29 | BN3266_RS09390 | -
Farnesyltranstransferase (Trans, Trans, Cis-Geranylgeranyl Diphosphate-Generating) | Farnesyl diphosphate + Isopentenyl diphosphate → Diphosphate + trans,trans,cis-Geranylgeranyl diphosphate | cytosol | 2.5.1.- | BN3266_RS11225 | -

Subsystem: Cholesterol metabolism